Organism: Synechococcus lacustris str. Tous. Proteins placed by automatic annotation (unreviewed entries).

Member: molybdopterin molybdotransferase (EC 2.10.1.1). Genes: C7K08_09780 (A0A2P7ECY1)
  adenylyl-molybdopterin + molybdate = Mo-molybdopterin + AMP + H(+) [RHEA:35047]
Member: cyclic pyranopterin monophosphate synthase (EC 4.6.1.17). Genes: moaC (C7K08_09785, A0A2P7ECY7)
  (8S)-3',8-cyclo-7,8-dihydroguanosine 5'-triphosphate = cyclic pyranopterin phosphate + diphosphate [RHEA:49580]
Other members. Genes: moaB (C7K08_09765, A0A2P7ECZ2)

Pathway: molybdopterin biosynthesis (cofactor biosynthesis) in Synechococcus lacustris str. Tous.
